EMBL GEMs Leeuwenhoekiella blandensis MED217: Nucleotide Salvage Pathway
Organism: Leeuwenhoekiella blandensis MED217
92 reactions and 37 genes.
The model file names no subsystems; reactions are grouped by the subsystem or pathway that their identifiers have in BiGG, VMH, KEGG or MetaCyc, so a group may be only a fragment of its pathway.

reaction | equation | compartment | EC | gene rule | PMID
Adenylate kinase | AMP + ATP <=> 2 ADP | cytosol | 2.7.4.3 | WP_009779155.1 | -
Adentylate kinase (GTP) | AMP + GTP <=> ADP + GDP | cytosol | 2.7.4.4 | gmk or WP_009779155.1 | -
Ap4A synthetase | 2 ATP + H+ => P1,P4-Bis(5'-adenosyl) tetraphosphate + Diphosphate | cytosol | 2.7.7 | lysS | -
Ap4A hydrolase | P1,P4-Bis(5'-adenosyl) tetraphosphate + H2O => 2 ADP + 2 H+ | cytosol | 3.6.1.41 | - | -
ATP amine hydrolysis (spontaneous) | ATP + H+ + H2O => ITP + Ammonium | cytosol | 3.5.4.18 | none (spontaneous) | -
Adentylate kinase (ITP) | AMP + ITP <=> ADP + IDP | cytosol | - | WP_009779155.1 | -
Nucleoside-triphosphatase (ITP) | H2O + ITP => H+ + IDP + Phosphate | cytosol | 3.6.1.5 | rsgA | -
Nucleoside triphosphate pyrophosphorylase (itp) | H2O + ITP => H+ + IMP + Diphosphate | cytosol | 3.6.1.8 | MED217_RS07445 or mazG | -
5'-nucleotidase (IMP) | H2O + IMP => Inosine + Phosphate | cytosol | 3.1.3.5 | surE | -
Purine-nucleoside phosphorylase (Inosine) | Inosine + Phosphate <=> Hypoxanthine + Alpha-D-Ribose 1-phosphate | cytosol | 2.4.2.15 | MED217_RS15810 | -
Hypoxanthine dehydrogenase | H2O + Hypoxanthine + NAD+ => H+ + NADH + Xanthine | cytosol | 1.17.1.4 | MED217_RS07450 or MED217_RS08230 | -
Purine-nucleoside phosphorylase (Xanthosine) | Phosphate + Xanthosine <=> Alpha-D-Ribose 1-phosphate + Xanthine | cytosol | 2.4.2.1 | MED217_RS15810 | -
Purine-nucleoside phosphorylase (Adenosine) | Adenosine + Phosphate <=> Adenine + Alpha-D-Ribose 1-phosphate | cytosol | 2.4.2.1 | MED217_RS15810 | -
Adenine phosphoribosyltransferase | Adenine + 5-Phospho-alpha-D-ribose 1-diphosphate => AMP + Diphosphate | cytosol | 2.4.2.8 | WP_040533230.1 | -
Purine-nucleoside phosphorylase (Deoxyadenosine) | Deoxyadenosine + Phosphate <=> 2-Deoxy-D-ribose 1-phosphate + Adenine | cytosol | 2.4.2.1 | MED217_RS15810 | -
Deoxyuridine phosphorylase | Deoxyuridine + Phosphate <=> 2-Deoxy-D-ribose 1-phosphate + Uracil | cytosol | 2.4.2.4 | MED217_RS02405 or MED217_RS15810 | -
Purine-nucleoside phosphorylase (Deoxyguanosine) | Deoxyguanosine + Phosphate <=> 2-Deoxy-D-ribose 1-phosphate + Guanine | cytosol | 2.4.2.4 | MED217_RS15810 | -
Purine-nucleoside phosphorylase (Deoxyinosine) | Deoxyinosine + Phosphate <=> 2-Deoxy-D-ribose 1-phosphate + Hypoxanthine | cytosol | 2.4.2.4 | MED217_RS15810 | -
Thymidine phosphorylase | Phosphate + Thymidine <=> 2-Deoxy-D-ribose 1-phosphate + Thymine | cytosol | 2.4.2.4 | MED217_RS02405 | -
Guanine deaminase | Guanine + H+ + H2O => Ammonium + Xanthine | cytosol | 3.5.4.3 | WP_088124384.1 | -
Xanthine dehydrogenase | H2O + NAD+ + Xanthine => H+ + NADH + Urate | cytosol | 1.17.1.4 | MED217_RS07450 or MED217_RS08230 | -
Guanine phosphoribosyltransferase | Guanine + 5-Phospho-alpha-D-ribose 1-diphosphate => GMP + Diphosphate | cytosol | 2.4.2.8 | WP_040533230.1 | -
Guanylate kinase (GMP:ATP) | ATP + GMP <=> ADP + GDP | cytosol | 2.7.4.8 | gmk | -
5'-nucleotidase (GMP) | GMP + H2O => Guanosine + Phosphate | cytosol | 3.1.3.5 | surE or MED217_RS07995 | -
Purine-nucleoside phosphorylase (Guanosine) | Guanosine + Phosphate <=> Guanine + Alpha-D-Ribose 1-phosphate | cytosol | 2.4.2.15 | MED217_RS15810 | -
Pyrimidine-nucleoside phosphorylase (uracil) | Phosphate + Uridine <=> Alpha-D-Ribose 1-phosphate + Uracil | cytosol | 2.4.2.3 | MED217_RS06130 | -
Uracil phosphoribosyltransferase | 5-Phospho-alpha-D-ribose 1-diphosphate + Uracil => Diphosphate + UMP | cytosol | 2.4.2.9 | MED217_RS04980 or pyrR | -
5'-nucleotidase (UMP) | H2O + UMP => Phosphate + Uridine | cytosol | 3.1.3.5 | surE or MED217_RS03840 or MED217_RS07995 | -
Uridine kinase  ATPUridine | ATP + Uridine => ADP + H+ + UMP | cytosol | 2.7.1.48 | udk | -
UMP kinase | ATP + UMP <=> ADP + UDP | cytosol | 2.7.4.4 | WP_009778528.1 or pyrH or cmk | -
Uridine kinase (GTP:Uridine) | GTP + Uridine => GDP + H+ + UMP | cytosol | 2.7.1.48 | udk | -
Cytosine deaminase | Cytosine + H+ + H2O => Ammonium + Uracil | cytosol | 3.5.4.1 | MED217_RS16510 | -
Cytidylate kinase (CMP) | ATP + CMP <=> ADP + CDP | cytosol | 2.7.4.25 | WP_009778528.1 or cmk | -
Nucleoside-diphosphate kinase (ATP:CDP) | ATP + CDP <=> ADP + CTP | cytosol | 2.7.4.6 | MED217_RS09485 | -
Nucleoside-triphosphatase (CTP) | CTP + H2O => CDP + H+ + Phosphate | cytosol | 3.6.1.5 | rsgA | -
Pyruvate kinase(4) | CDP + H+ + Phosphoenolpyruvate => CTP + Pyruvate | cytosol | 2.7.1.40 | pyk | -
Nucleoside triphosphate pyrophosphorylase (ctp) | CTP + H2O => CMP + H+ + Diphosphate | cytosol | 3.6.1.8 | mazG | -
Ribonucleoside triphosphate reductase  CTP | CTP + Reduced thioredoxin => DCTP + H2O + Oxidized thioredoxin | cytosol | 1.17.4.2 | MED217_RS06860 | -
Nucleoside-diphosphate kinase (ATP:dCDP) | ATP + DCDP <=> ADP + DCTP | cytosol | 2.7.4.6 | MED217_RS09485 | -
Nucleoside triphosphate pyrophosphorylase (dctp) | DCTP + H2O => DCMP + H+ + Diphosphate | cytosol | 3.6.1.65 | mazG | -
Cytidylate kinase (dCMP) | ATP + DCMP <=> ADP + DCDP | cytosol | 2.7.4.25 | cmk | -
5'-nucleotidase (dCMP) | DCMP + H2O => Deoxycytidine + Phosphate | cytosol | 3.1.3.89 | surE or MED217_RS07995 | -
Deoxycytidine deaminase | Deoxycytidine + H+ + H2O => Deoxyuridine + Ammonium | cytosol | 3.5.4.5 | MED217_RS03645 | -
Deoxyuridine kinase (ATP:Deoxyuridine) | ATP + Deoxyuridine => ADP + DUMP + H+ | cytosol | 2.7.1.21 | MED217_RS18325 | -
5'-nucleotidase (dUMP) | DUMP + H2O => Deoxyuridine + Phosphate | cytosol | 3.1.3.89 | surE or MED217_RS03840 or MED217_RS07995 | -
Thymidylate synthase | DUMP + 5,10-Methylenetetrahydrofolate => 7,8-Dihydrofolate + DTMP | cytosol | 2.1.1.45 | MED217_RS01870 | -
DTMP kinase | ATP + DTMP <=> ADP + DTDP | cytosol | 2.7.4.9 | - | -
Nucleoside-diphosphate kinase (ATP:dTDP) | ATP + DTDP <=> ADP + DTTP | cytosol | 2.7.4.6 | MED217_RS09485 | -
Nucleoside triphosphate pyrophosphorylase (dttp) | DTTP + H2O => DTMP + H+ + Diphosphate | cytosol | 3.6.1.19 | mazG | -
5'-nucleotidase (dTMP) | DTMP + H2O => Phosphate + Thymidine | cytosol | 3.1.3.89 | surE or MED217_RS03840 or MED217_RS07995 | -
Thymidine kinase (ATP:thymidine) | ATP + Thymidine => ADP + DTMP + H+ | cytosol | 2.7.1.21 | MED217_RS18325 | -
Uridylate kinase (dUMP) | ATP + DUMP <=> ADP + DUDP | cytosol | 2.7.4.9 | cmk | -
Nucleoside-diphosphate kinase (ATP:dUDP) | ATP + DUDP <=> ADP + DUTP | cytosol | 2.7.4.6 | MED217_RS09485 | -
DUTP diphosphatase | DUTP + H2O => DUMP + H+ + Diphosphate | cytosol | 3.6.1.23 | dut | -
Ribonucleoside-diphosphate reductase (CDP) | CDP + Reduced thioredoxin => DCDP + H2O + Oxidized thioredoxin | cytosol | 1.17.4.1 | trxA or MED217_RS04210 or trxA | -
GTP amine hydrolysis (spontaneous) | GTP + H+ + H2O => Ammonium + XTP | cytosol | - | none (spontaneous) | -
Nucleoside triphosphate pyrophosphorylase (xtp) | H2O + XTP => H+ + Diphosphate + Xanthosine 5'-phosphate | cytosol | 3.6.1.66 | MED217_RS07445 | -
5'-nucleotidase (XMP) | H2O + Xanthosine 5'-phosphate => Phosphate + Xanthosine | cytosol | 3.1.3.5 | surE or MED217_RS07995 | -
Nucleoside-diphosphate kinase (ATP:GDP) | ATP + GDP <=> ADP + GTP | cytosol | 2.7.4.6 | MED217_RS09485 | -
Nucleoside-diphosphate kinase (ATP:UDP) | ATP + UDP <=> ADP + UTP | cytosol | 2.7.4.6 | MED217_RS09485 | -
Nucleoside triphosphate pyrophosphorylase (utp) | H2O + UTP => H+ + Diphosphate + UMP | cytosol | 3.6.1.8 | mazG | -
Ribonucleoside triphosphate reductase  UTP | Reduced thioredoxin + UTP => DUTP + H2O + Oxidized thioredoxin | cytosol | 1.17.4.2 | MED217_RS06860 | -
Nicotinate-nucleotide adenylyltransferase | ATP + H+ + Nicotinate D-ribonucleotide <=> Deamino-NAD+ + Diphosphate | cytosol | 2.7.7.18 | nadD | -
5'-nucleotidase (CMP) | CMP + H2O => Cytidine + Phosphate | cytosol | 3.1.3.91 | surE or MED217_RS07995 | -
Cytidine deaminase | Cytidine + H+ + H2O => Ammonium + Uridine | cytosol | 3.5.4.5 | MED217_RS03645 | -
ATP:cytidine 5'-phosphotransferase | ATP + Cytidine => ADP + CMP + H+ | cytosol | 2.7.1.48 | udk | -
Cytidine kinase (GTP) | Cytidine + GTP => CMP + GDP + H+ | cytosol | 2.7.1.48 | udk | -
5'-nucleotidase (AMP) | AMP + H2O => Adenosine + Phosphate | cytosol | 3.1.3.5 | surE or MED217_RS07995 | -
Adenosine kinase | Adenosine + ATP => ADP + AMP + H+ | cytosol | 2.7.1.74 | MED217_RS00070 or MED217_RS01940 or WP_009779155.1 | -
Nucleoside-triphosphatase (GTP) | GTP + H2O => GDP + H+ + Phosphate | cytosol | 3.6.5.6 | rsgA | -
Nucleoside triphosphate pyrophosphorylase (gtp) | GTP + H2O => GMP + H+ + Diphosphate | cytosol | 3.6.1.8 | mazG | -
Nucleoside triphosphate pyrophosphorylase (atp) | ATP + H2O => AMP + H+ + Diphosphate | cytosol | 3.6.1.8 | mazG | -
Pyruvate kinase(2) | H+ + Phosphoenolpyruvate + UDP => Pyruvate + UTP | cytosol | 2.7.1.40 | pyk | -
Pyruvate kinase(3) | GDP + H+ + Phosphoenolpyruvate => GTP + Pyruvate | cytosol | 2.7.1.40 | pyk | -
Ribonucleoside-diphosphate reductase (ADP) | ADP + Reduced thioredoxin => DADP + H2O + Oxidized thioredoxin | cytosol | 1.17.4.1 | trxA or MED217_RS04210 or trxA | -
Deoxyadenylate kinase | ATP + DAMP <=> ADP + DADP | cytosol | 2.7.4.3 | WP_009779155.1 or MED217_RS11305 | -
Nucleoside-diphosphate kinase (ATP:dADP) | ATP + DADP <=> ADP + DATP | cytosol | 2.7.4.6 | MED217_RS09485 | -
DATP amine hydrolysis (spontaneous) | DATP + H+ + H2O => DITP + Ammonium | cytosol | - | none (spontaneous) | -
Nucleoside triphosphate pyrophosphorylase (ditp) | DITP + H2O => DIMP + H+ + Diphosphate | cytosol | 3.6.1.66 | MED217_RS07445 or mazG | -
5'-nucleotidase (dIMP) | DIMP + H2O => Deoxyinosine + Phosphate | cytosol | - | surE | -
Nucleoside triphosphate pyrophosphorylase (datp) | DATP + H2O => DAMP + H+ + Diphosphate | cytosol | 3.6.1.19 | mazG | -
5'-nucleotidase (dAMP) | DAMP + H2O => Deoxyadenosine + Phosphate | cytosol | 3.1.3.89 | surE or MED217_RS07995 | -
Ribonucleoside-diphosphate reductase (GDP) | GDP + Reduced thioredoxin => DGDP + H2O + Oxidized thioredoxin | cytosol | 1.17.4.1 | trxA or MED217_RS04210 or trxA | -
Deoxyguanylate kinase (dGMP:ATP) | ATP + DGMP <=> ADP + DGDP | cytosol | 2.7.4.8 | gmk | -
Nucleoside-diphosphate kinase (ATP:dGDP) | ATP + DGDP <=> ADP + DGTP | cytosol | 2.7.4.6 | MED217_RS09485 | -
Nucleoside triphosphate pyrophosphorylase (dgtp) | DGTP + H2O => DGMP + H+ + Diphosphate | cytosol | 3.6.1.19 | mazG | -
5'-nucleotidase (dGMP) | DGMP + H2O => Deoxyguanosine + Phosphate | cytosol | 3.1.3.89 | surE or MED217_RS07995 | -
Nucleoside triphosphate tripolyhydrolase | DGTP + H2O => Deoxyguanosine + Inorganic triphosphate | cytosol | 3.1.5.1 | WP_009781692.1 | -
Ribonucleoside-diphosphate reductase (UDP) | Reduced thioredoxin + UDP => DUDP + H2O + Oxidized thioredoxin | cytosol | 1.17.4.1 | trxA or MED217_RS04210 or trxA | -
Ribonucleoside triphosphate reductase  ATP | ATP + Reduced thioredoxin => DATP + H2O + Oxidized thioredoxin | cytosol | 1.17.4.2 | MED217_RS06860 | -
Ribonucleoside triphosphate reductase  GTP | GTP + Reduced thioredoxin => DGTP + H2O + Oxidized thioredoxin | cytosol | 1.17.4.2 | MED217_RS06860 | -
Ribonucleoside-triphosphate reductase (GTP) (flavodoxin) | GTP + Flavodoxin (reduced) - obsolete => DGTP + H2O + Flavodoxin (oxidized) - obsolete | cytosol | - | - | -